AMP biosynthesis via salvage pathway in Prosthecobacter dejongeii

Class: Purine metabolism. Proteins placed by automatic annotation (unreviewed entries).

Sub-pathway: AMP from ADP
Step 1 of 1: adenylate kinase (EC 2.7.4.3). Genes: adk (HNQ64_000174, A0A7W7YHH0)
  AMP + ATP = 2 ADP [RHEA:12973]

Sub-pathway: AMP from adenine
Step 1 of 1: adenine phosphoribosyltransferase (EC 2.4.2.7). Genes: apt (HNQ64_000507, A0A7W8DNE1)
  AMP + diphosphate = 5-phospho-alpha-D-ribose 1-diphosphate + adenine [RHEA:16609]
